C5-Branched dibasic acid metabolism - Clostridium sp. AWRP
KEGG pathway clos00660
Organism: Clostridium sp. AWRP (Prokaryotes > Bacteria > Clostridia > Clostridium)
Projected from a reference pathway through KEGG orthologs, so not all of it need apply to this organism.
Class: Metabolism > Carbohydrate metabolism

Isoleucine biosynthesis, pyruvate => 2-oxobutanoate (module M00535, partly present)
1. Pyruvate => (R)-2-Methylmalate. Reaction R07399. No gene is listed for this step.
2. (R)-2-Methylmalate <=> 2-Methylmaleate. (R)-2-Methylmalate <=> 2-Methylmaleate + H2O (R03896, EC 4.2.1.35). Catalysed by 3-isopropylmalate/(R)-2-methylmalate dehydratase large subunit: leuC (DMR38_04260); 3-isopropylmalate/(R)-2-methylmalate dehydratase small subunit: leuD (DMR38_04265).
3. 2-Methylmaleate <=> D-erythro-3-Methylmalate. 2-Methylmaleate + H2O <=> D-erythro-3-Methylmalate (R03898, EC 4.2.1.35). Catalysed by 3-isopropylmalate/(R)-2-methylmalate dehydratase large subunit: leuC; 3-isopropylmalate/(R)-2-methylmalate dehydratase small subunit: leuD.
4. D-erythro-3-Methylmalate <=> 2-Oxobutanoate. 2-Oxobutanoate + CO2 + NADH + H+ <=> D-erythro-3-Methylmalate + NAD+ (R00994, EC 1.1.1.85). Catalysed by 3-isopropylmalate dehydrogenase: leuB (DMR38_04270), leuB (DMR38_19695).

Further reactions
- Pyruvate => (S)-2-Acetolactate. (S)-2-Acetolactate + CO2 <=> 2 Pyruvate (R00226, EC 2.2.1.6). Catalysed by acetolactate synthase I/II/III large subunit: ilvB (DMR38_10440), ilvB (DMR38_12130), DMR38_19400; acetolactate synthase I/III small subunit: ilvN (DMR38_10445).
- (S)-2-Acetolactate => (R)-Acetoin. (S)-2-Acetolactate <=> (R)-Acetoin + CO2 (R02948, EC 4.1.1.5). Catalysed by acetolactate decarboxylase: budA (DMR38_03970).
- L-threo-3-Methylaspartate <=> L-Glutamate (R00262, EC 5.4.99.1). Catalysed by methylaspartate mutase sigma subunit: DMR38_20150; methylaspartate mutase epsilon subunit: DMR38_20140.
- L-threo-3-Methylaspartate => Mesaconate. L-threo-3-Methylaspartate <=> Mesaconate + Ammonia (R03696, EC 4.3.1.2). Catalysed by methylaspartate ammonia-lyase: DMR38_20135.
